Organism: Cyanidiococcus yangmingshanensis. Proteins placed by automatic annotation (unreviewed entries).

Sub-pathway: (R)-pantoate from 3-methyl-2-oxobutanoate
Step 1 of 2: 3-methyl-2-oxobutanoate hydroxymethyltransferase (EC 2.1.2.11). Genes: F1559_003422 (A0A7J7ILN6)
  (6R)-5,10-methylene-5,6,7,8-tetrahydrofolate + 3-methyl-2-oxobutanoate + H2O = 2-dehydropantoate + (6S)-5,6,7,8-tetrahydrofolate [RHEA:11824]

Sub-pathway: (R)-pantothenate from (R)-pantoate and beta-alanine
Step 1 of 1: pantoate--beta-alanine ligase (AMP-forming) (EC 6.3.2.1). Genes: F1559_001966 (A0A7J7IG46)
  (R)-pantoate + beta-alanine + ATP = (R)-pantothenate + AMP + diphosphate + H(+) [RHEA:10912]

Pathway: (R)-pantothenate biosynthesis (cofactor biosynthesis) in Cyanidiococcus yangmingshanensis.
